AGORA2 Enterobacter aerogenes ERR2221162: Ubiquinone and other terpenoid-quinone biosynthesis
Organism: Enterobacter aerogenes ERR2221162
22 reactions and 16 genes.

reaction | equation | compartment | EC | gene rule | PMID
oxidoreductase | 2-Octaprenyl-3-methyl-6-methoxy-1,4-benzoquinone + NADPH + O2 → H2O + NADP+ + 2-Octaprenyl-3-methyl-5-hydroxy-6-methoxy-1,4-benzoquinone | cytosol | 1.14.13.- | ERR2221162.contigs.RAST.CDS.426 | -
3-demethylubiquinone-9 3-o-methyltransferase | S-Adenosyl-L-methionine + 2-Octaprenyl-3-methyl-5-hydroxy-6-methoxy-1,4-benzoquinone ⇌ S-Adenosyl-L-homocysteine + Ubiquinone-8 | cytosol | 2.1.1.64 | ERR2221162.contigs.RAST.CDS.4505 | -
Chorismate pyruvate lyase | chorismate → 4-hydroxybenzoate + Pyruvate | cytosol | 4.1.3.40 | ERR2221162.contigs.RAST.CDS.471 | -
Hydroxybenzoate octaprenyltransferase | 4-hydroxybenzoate + all-trans-Octaprenyl diphosphate → 3-Octaprenyl-4-hydroxybenzoate + Diphosphate | cytosol | 2.5.1.39 | ERR2221162.contigs.RAST.CDS.472 | -
Octaprenyl-hydroxybenzoate decarboxylase | 3-Octaprenyl-4-hydroxybenzoate + H+ → 2-Octaprenylphenol + CO2 | cytosol | 4.1.1.- | ERR2221162.contigs.RAST.CDS.2478 or ERR2221162.contigs.RAST.CDS.2046 or ERR2221162.contigs.RAST.CDS.4574 | -
R04987 | 2-Octaprenylphenol + H+ + NADPH + O2 → 2-Octaprenyl-6-hydroxyphenol + H2O + NADP+ | cytosol | 1.14.13.- | ERR2221162.contigs.RAST.CDS.2484 | -
2-octaprenyl-6-hydroxyphenol methylase | 2-Octaprenyl-6-hydroxyphenol + S-Adenosyl-L-methionine → 2-Octaprenyl-6-methoxyphenol + S-Adenosyl-L-homocysteine + H+ | cytosol | 2.1.1.222, 2.1.1.64 | ERR2221162.contigs.RAST.CDS.4505 | -
2-octaprenyl-6-methoxyphenol hydroxylase | 2-Octaprenyl-6-methoxyphenol + O2 → 2-Octaprenyl-6-methoxy-1,4-benzoquinone + H2O | cytosol | 1.14.13.- | ERR2221162.contigs.RAST.CDS.4171 | -
2-octaprenyl-6-methoxyphenol hydroxylase (anaerobic) | 2-Octaprenyl-6-methoxyphenol + 2 ATP + 3 H2O + NAD+ → 2-Octaprenyl-6-methoxy-1,4-benzoquinol + 2 ADP + 3 H+ + NADH + 2 phosphate | cytosol | 1.14.13.- | - | -
2-Octaprenyl-6-methoxy-benzoquinol methylase | 2-Octaprenyl-6-methoxy-1,4-benzoquinol + S-Adenosyl-L-methionine → 2-Octaprenyl-3-methyl-6-methoxy- 1,4-benzoquinol + S-Adenosyl-L-homocysteine + H+ | cytosol | 2.1.1.201 | - | -
2-Octaprenyl-3-methyl-6-methoxy-1,4-benzoquinol hydroxylase (anaerobic) | 2-Octaprenyl-3-methyl-6-methoxy- 1,4-benzoquinol + 2 ATP + 3 H2O + NAD+ → 2-Octaprenyl-3-methyl-5-hydroxy-6-methoxy-1,4-benzoquinol + 2 ADP + 3 H+ + NADH + 2 phosphate | cytosol | 1.14.13.- | - | -
3-Dimethylubiquinonol 3-methyltransferase | 2-Octaprenyl-3-methyl-5-hydroxy-6-methoxy-1,4-benzoquinol + S-Adenosyl-L-methionine → S-Adenosyl-L-homocysteine + H+ + Ubiquinol-8 | cytosol | 2.1.1.64 | - | -
2-Octaprenylphenol hydroxylase (anaerobic) | 2-Octaprenylphenol + 2 ATP + 3 H2O + NAD+ → 2-Octaprenyl-6-hydroxyphenol + 2 ADP + 3 H+ + NADH + 2 phosphate | cytosol | - | - | -
isochorismate synthase | chorismate ⇌ Isochorismate | cytosol | 5.4.99.6 | ERR2221162.contigs.RAST.CDS.4522 or ERR2221162.contigs.RAST.CDS.1868 or ERR2221162.contigs.RAST.CDS.4522 | -
2-succinyl-5-enolpyruvyl-6-hydroxy-3-cyclohexene-1-carboxylic-acid synthase | 2-Oxoglutarate + H+ + Isochorismate → 2-Succinyl-5-enolpyruvyl-6-hydroxy-3-cyclohexene-1-carboxylate + CO2 | cytosol | 2.2.1.9 | ERR2221162.contigs.RAST.CDS.4521 | -
2-succinyl-6-hydroxy-2,4-cyclohexadiene-1-carboxylate synthase | 2-Succinyl-5-enolpyruvyl-6-hydroxy-3-cyclohexene-1-carboxylate → 2-Succinyl-6-hydroxy-2,4-cyclohexadiene-1-carboxylate + Pyruvate | cytosol | 4.2.99.20 | ERR2221162.contigs.RAST.CDS.4520 | -
O-succinylbenzoate-CoA synthase | 2-Succinyl-6-hydroxy-2,4-cyclohexadiene-1-carboxylate → H2O + o-Succinylbenzoate | cytosol | 4.2.1.- | ERR2221162.contigs.RAST.CDS.4518 | -
o-succinylbenzoate-CoA ligase | ATP + CoA + o-Succinylbenzoate → AMP + Diphosphate + O-Succinylbenzoyl-CoA | cytosol | 6.2.1.26 | ERR2221162.contigs.RAST.CDS.4517 | -
1,4-dihydroxy-2-naphthoyl-CoA synthase | H+ + O-Succinylbenzoyl-CoA → 1,4-Dihydroxy-2-naphthoyl-CoA + H2O | cytosol | - | ERR2221162.contigs.RAST.CDS.4519 | -
naphthoate synthase | O-Succinylbenzoyl-CoA → CoA + 1,4-Dihydroxy-2-naphthoate | cytosol | 4.1.3.36 | ERR2221162.contigs.RAST.CDS.4519 | -
1,4-dihydroxy-2-naphthoate octaprenyltransferase | 1,4-Dihydroxy-2-naphthoate + H+ + all-trans-Octaprenyl diphosphate → 2-Demethylmenaquinol 8 + CO2 + Diphosphate | cytosol | 2.5.1.74 | - | -
S-adenosylmethione:2-demthylmenaquinole methyltransferase (menaquinone 8) | 2-Demethylmenaquinol 8 + S-Adenosyl-L-methionine → S-Adenosyl-L-homocysteine + H+ + Menaquinol 8 | cytosol | 2.1.1.163 | - | -